7-cyano-7-deazaguanine biosynthesis in Nocardiopsis alborubida

Class: Purine metabolism. Proteins placed by automatic annotation (unreviewed entries).

Member: 6-carboxytetrahydropterin synthase (EC 4.1.2.50). Genes: HGB44_02930 (A0A7X6MBC1)
  7,8-dihydroneopterin 3'-triphosphate + H2O = 6-carboxy-5,6,7,8-tetrahydropterin + triphosphate + acetaldehyde + 2 H(+) [RHEA:27966]
Member: 7-carboxy-7-deazaguanine synthase (EC 4.3.99.3). Genes: queE (HGB44_02935, A0A7X6M8E1)
  6-carboxy-5,6,7,8-tetrahydropterin + H(+) = 7-carboxy-7-carbaguanine + NH4(+) [RHEA:27974]
Member: 7-cyano-7-deazaguanine synthase (EC 6.3.4.20). Genes: queC (HGB44_02925, A0A7X6M8Y3)
  7-carboxy-7-carbaguanine + NH4(+) + 2 ATP = 7-cyano-7-carbaguanine + 2 AMP + 2 diphosphate + 2 H(+) [RHEA:27982]
